Organism: Methylobacterium nodulans ORS 2060. Proteins placed by automatic annotation (unreviewed entries).

Member: pyrroloquinoline-quinone synthase (EC 1.3.3.11). Genes: pqqC (Mnod_5990, B8ITV9)
  6-(2-amino-2-carboxyethyl)-7,8-dioxo-1,2,3,4,7,8-hexahydroquinoline-2,4-dicarboxylate + 3 O2 = pyrroloquinoline quinone + 2 H2O2 + 2 H2O + H(+) [RHEA:10692]
Other members. Genes: Mnod_5989 (B8ITV8), Mnod_5992 (B8ITW1)

Pathway: pyrroloquinoline quinone biosynthesis (cofactor biosynthesis) in Methylobacterium nodulans ORS 2060.
